MapMan bin: Cytoskeleton organisation > actin and tubulin folding > post-CCT Tubulin folding pathway > TFC tubulin folding cofactors
Species: Ceratophyllum demersum
Database: MapMan bin assignment (PLAZA 5.0)
Identifier: 20.3.3.1
Parent bin: Cytoskeleton organisation > actin and tubulin folding > post-CCT Tubulin folding pathway
Child terms with annotated genes: Cytoskeleton organisation > actin and tubulin folding > post-CCT Tubulin folding pathway > TFC tubulin folding cofactors > cofactor (TFC-A) (1); Cytoskeleton organisation > actin and tubulin folding > post-CCT Tubulin folding pathway > TFC tubulin folding cofactors > cofactor (TFC-B) (2); Cytoskeleton organisation > actin and tubulin folding > post-CCT Tubulin folding pathway > TFC tubulin folding cofactors > cofactor (TFC-C) (1); Cytoskeleton organisation > actin and tubulin folding > post-CCT Tubulin folding pathway > TFC tubulin folding cofactors > cofactor (TFC-D) (1)

Cytoskeleton organisation > actin and tubulin folding > post-CCT Tubulin folding pathway > TFC tubulin folding cofactors > cofactor (TFC-A) (1):
CDE02G3136

Cytoskeleton organisation > actin and tubulin folding > post-CCT Tubulin folding pathway > TFC tubulin folding cofactors > cofactor (TFC-B) (2):
CDE08G1123, CDE06G1795

Cytoskeleton organisation > actin and tubulin folding > post-CCT Tubulin folding pathway > TFC tubulin folding cofactors > cofactor (TFC-C) (1):
- CDE04G0616

Cytoskeleton organisation > actin and tubulin folding > post-CCT Tubulin folding pathway > TFC tubulin folding cofactors > cofactor (TFC-D) (1):
- CDE12G0470
